A KEGG organism pathway
Organism: Pseudosulfitobacter pseudonitzschiae (Prokaryotes > Bacteria > Alphaproteobacteria > Pseudosulfitobacter)
Genes are placed on KEGG's reference pathway by orthology. The organism may not use every step.

Interactions and regulation (reference wiring, genes placed by orthology)
* Key: -> activation, -| inhibition, => induced expression, =| repressed expression, --- binding, -+- dissociation, ..> indirect effect, -/- lost interaction, ... state change.
* cheA -> cheY (phosphorylation)
* cheY ..> the complex of SULPSESMR1_00972 [fliM] + fliG
* the complex of SULPSESMR1_00972 [fliM] + fliG ..> motB
* cheD -> bdlA/mcp1/tsr
* bdlA/mcp1/tsr -> the complex of cheW + cheA
* cheR -> bdlA/mcp1/tsr (methylation, inhibition)
* D-Ribose -> rbsB/xypA

Genes
* bdlA (SULPSESMR1_01317): biofilm dispersion protein BdlA [K03406]
* mcp1 (SULPSESMR1_01671): methyl-accepting chemotaxis protein 1 [K03406]
* tsr (SULPSESMR1_02064): methyl-accepting chemotaxis protein I [K03406]
* rbsB (SULPSESMR1_00757): ribose import binding protein RbsB [K10439]
* rbsB (SULPSESMR1_01969): ribose import binding protein RbsB [K10439]
* xypA (SULPSESMR1_03544): xylitol-binding protein [K10439]
* cheA (SULPSESMR1_01463): chemotaxis protein CheA [K03407; EC 2.7.13.3]
* cheW (SULPSESMR1_01462): chemotaxis protein CheW [K03408]
* cheY (SULPSESMR1_01460): chemotaxis protein CheY [K03413]
* cheY (SULPSESMR1_01464): chemotaxis protein CheY [K03413]
* cheD (SULPSESMR1_01458): chemoreceptor glutamine deamidase CheD [K03411; EC 3.5.1.44]
* cheR (SULPSESMR1_01461): chemotaxis protein methyltransferase [K00575; EC 2.1.1.80]
* fliG (SULPSESMR1_01053): flagellar motor switch protein FliG [K02410]
* SULPSESMR1_00972: flagellar motor switch protein FliM [K02416]
* motB (SULPSESMR1_03286): motility protein B [K02557]

Name of this pathway: Bacterial chemotaxis - Pseudosulfitobacter pseudonitzschiae
KEGG pathway spse02030
Class: Cellular Processes > Cell motility

Chemotaxis is the process by which cells sense chemical gradients in their environment and then move towards more favorable conditions. In chemotaxis, events at the receptors control autophosphorylation of the CheA histidine kinase, and the phosphohistidine is the substrate for the response regulator CheY, which catalyzes the transfer of the phosphoryl group to a conserved aspartate. The resulting CheY-P can interact with the switch mechanism in the motor. This interaction causes a change in behavior, such as in direction or speed of rotation of flagella.
